One CAZy family.
Activities in Family: Starch-binding function demonstrated in two cases.
3D Structure Status: β-sandwich

This is Carbohydrate-Binding Module family CBM26.